Pathway: Gastric acid secretion - Mus musculus (house mouse)
KEGG pathway mmu04971
Organism: Mus musculus (house mouse) (Eukaryotes > Animals > Mammals > Rodents)
Class: Organismal Systems > Digestive system

Gastric acid is a key factor in normal upper gastrointestinal functions, including protein digestion and calcium and iron absorption, as well as providing some protection against bacterial infections. The principal stimulants of acid secretion at the level of the parietal cell are histamine (paracrine), gastrin (hormonal), and acetycholine (ACh; neurocrine). Stimulation of acid secretion typically involves an initial elevation of intracellular calcium and cAMP, followed by activation of protein kinase cascades, which trigger the translocation of the proton pump, H+,K+-ATPase, from cytoplasmic tubulovesicles to the apical plasma membrane and thereby H+ secretion into the stomach lumen.

## Interactions and regulation
Acetylcholine activates Chrm3.
Chrm3 activates Gnaq.
Gnaq activates Plcb1 group (Plcb1, Plcb2, Plcb3, Plcb4).
Plcb1 group activates D-myo-Inositol 1,4,5-trisphosphate.
D-myo-Inositol 1,4,5-trisphosphate activates Itpr1/Itpr2/Itpr3.
Diacylglycerol activates Plcb1 group and Prkca/Prkcb/Prkcg.
Prkca/Prkcb/Prkcg activates Ezr by phosphorylation.
Ezr binds Actb/Actg1.
Gast activates Cckbr.
Cckbr activates Gnaq.
Calcium cation activates Calm1 group (Calm1, Calm2, Calm3, Calm5, Calml3, Calml4, Calm4).
Calm1 group activates Camk2d group (Camk2d, Camk2a, Camk2b, Camk2g) and Mylk group (Mylk, Mylk3, Mylk2, Mylk4).
Sst activates Sstr2.
Sstr2 activates Gnai1/Gnai2/Gnai3.
Gnai1/Gnai2/Gnai3 inhibits Adcy4 group (Adcy4, Adcy3, Adcy6, Adcy7, Adcy8, Adcy9, Adcy2, Adcy5, Adcy1).
Adcy4 group activates 3',5'-Cyclic AMP.
3',5'-Cyclic AMP activates Prkaca/Prkacb.
3',5'-Cyclic AMP indirectly activates Kcnq1/Kcne2 and Kcnj10 group (Kcnj10, Kcnj15, Kcnj16, Kcnj2, Kcnj1).
Prkaca/Prkacb activates Ezr by phosphorylation.
Histamine activates Hrh2.
Hrh2 activates Gnas.
Gnas activates Adcy4 group.

## Genes
Adcy4 (104110): adenylate cyclase type 4 [K08044; EC 4.6.1.1]
Adcy3 (104111): adenylate cyclase type 3 isoform 1 [K08043; EC 4.6.1.1]
Mylk (107589): myosin light chain kinase, smooth muscle isoform 1 [K00907; EC 2.7.11.18]
Camk2d (108058): calcium/calmodulin-dependent protein kinase type II subunit delta isoform 2 [K04515; EC 2.7.11.17]
Slc9a4 (110895): sodium/hydrogen exchanger 4 precursor [K13961]
Actb (11461): actin, cytoplasmic 1 [K05692]
Actg1 (11465): actin, cytoplasmic 2 isoform 1 [K05692]
Adcy6 (11512): adenylate cyclase type 6 isoform 2 [K08046; EC 4.6.1.1]
Adcy7 (11513): adenylate cyclase type 7 [K08047; EC 4.6.1.1]
Adcy8 (11514): adenylate cyclase type 8 isoform 1 [K08048; EC 4.6.1.1]
Adcy9 (11515): adenylate cyclase type 9 isoform 1 [K08049; EC 4.6.1.1]
Atp1a1 (11928): sodium/potassium-transporting ATPase subunit alpha-1 [K01539; EC 7.2.2.13]
Atp1b1 (11931): sodium/potassium-transporting ATPase subunit beta-1 [K01540]
Atp1b2 (11932): sodium/potassium-transporting ATPase subunit beta-2 [K01540]
Atp1b3 (11933): sodium/potassium-transporting ATPase subunit beta-3 isoform 1 [K01540]
Atp4a (11944): potassium-transporting ATPase alpha chain 1 isoform 1 [K01542; EC 7.2.2.19]
Atp4b (11945): potassium-transporting ATPase subunit beta [K01543; EC 7.2.2.19]
Calm1 (12313): calmodulin-1 isoform 2 [K02183]
Calm2 (12314): calmodulin-2 isoform 1 [K02183]
Calm3 (12315): calmodulin-3 [K02183]
Camk2a (12322): calcium/calmodulin-dependent protein kinase type II subunit alpha isoform 2 [K04515; EC 2.7.11.17]
Camk2b (12323): calcium/calmodulin-dependent protein kinase type II subunit beta isoform 2 [K04515; EC 2.7.11.17]
Camk2g (12325): calcium/calmodulin-dependent protein kinase type II subunit gamma isoform 1 [K04515; EC 2.7.11.17]
Ca2 (12349): carbonic anhydrase 2 [K18245; EC 4.2.1.1]
Cckbr (12426): gastrin/cholecystokinin type B receptor isoform 1 [K04195]
Cftr (12638): cystic fibrosis transmembrane conductance regulator [K05031; EC 5.6.1.6]
Chrm3 (12671): muscarinic acetylcholine receptor M3 [K04131]
Gast (14459): gastrin preproprotein [K13768]
Gnai1 (14677): guanine nucleotide-binding protein G(i) subunit alpha-1 [K04630]
Gnai2 (14678): guanine nucleotide-binding protein G(i) subunit alpha-2 [K04630]
Gnai3 (14679): guanine nucleotide-binding protein G(i) subunit alpha-3 [K04630]
Gnaq (14682): guanine nucleotide-binding protein G(q) subunit alpha [K04634]
Gnas (14683): protein GNAS isoform XLas [K04632]
Hrh2 (15466): histamine H2 receptor isoform 1 [K04150]
Itpr1 (16438): inositol 1,4,5-trisphosphate receptor type 1 [K04958]
Itpr2 (16439): inositol 1,4,5-trisphosphate receptor type 2 isoform 1 [K04959]
Itpr3 (16440): inositol 1,4,5-trisphosphate receptor type 3 [K04960]
Kcnj10 (16513): ATP-sensitive inward rectifier potassium channel 10 [K05003]
Kcnj15 (16516): ATP-sensitive inward rectifier potassium channel 15 isoform b [K05008]
Kcnj16 (16517): inward rectifier potassium channel 16 [K05009]
Kcnj2 (16518): inward rectifier potassium channel 2 [K04996]
Kcnk2 (16526): potassium channel subfamily K member 2 isoform 1 [K04913]
Kcnq1 (16535): potassium voltage-gated channel subfamily KQT member 1 isoform 1 [K04926]
Prkaca (18747): cAMP-dependent protein kinase catalytic subunit alpha isoform 1 [K04345; EC 2.7.11.11]
Prkacb (18749): cAMP-dependent protein kinase catalytic subunit beta isoform 1 [K04345; EC 2.7.11.11]
Prkca (18750): protein kinase C alpha type [K02677; EC 2.7.11.13]
Prkcb (18751): protein kinase C beta type isoform 2 [K02677, K19662; EC 2.7.11.13, 2.7.11.13]
Prkcg (18752): protein kinase C gamma type isoform 1 [K19663; EC 2.7.11.13]
Plcb1 (18795): 1-phosphatidylinositol 4,5-bisphosphate phosphodiesterase beta-1 isoform 1 [K05858; EC 3.1.4.11]
Plcb2 (18796): 1-phosphatidylinositol 4,5-bisphosphate phosphodiesterase beta-2 isoform a [K05858; EC 3.1.4.11]
Plcb3 (18797): 1-phosphatidylinositol 4,5-bisphosphate phosphodiesterase beta-3 isoform a [K05858; EC 3.1.4.11]
Plcb4 (18798): 1-phosphatidylinositol 4,5-bisphosphate phosphodiesterase beta-4 isoform a [K05858; EC 3.1.4.11]
Slc4a2 (20535): anion exchange protein 2 isoform 1 [K13855]
Slc9a1 (20544): sodium/hydrogen exchanger 1 isoform 1 [K05742]
Sst (20604): somatostatin precursor [K05237]
Sstr2 (20606): somatostatin receptor type 2 isoform A [K04218]
Slc26a7 (208890): anion exchange transporter [K13962]
Adcy2 (210044): adenylate cyclase type 2 [K08042; EC 4.6.1.1]
Mylk3 (213435): myosin light chain kinase 3 isoform 1 [K00907; EC 2.7.11.18]
Ezr (22350): ezrin [K08007]
Adcy5 (224129): adenylate cyclase type 5 isoform 1 [K08045; EC 4.6.1.1]
Mylk2 (228785): myosin light chain kinase 2, skeletal/cardiac muscle [K00907; EC 2.7.11.18]
Atp1a3 (232975): sodium/potassium-transporting ATPase subunit alpha-3 isoform 2 [K01539; EC 7.2.2.13]
Mylk4 (238564): myosin light chain kinase family member 4 isoform 1 [K00907; EC 2.7.11.18]
Kcne2 (246133): potassium voltage-gated channel subfamily E member 2 [K04896]
Atp1a4 (27222): sodium/potassium-transporting ATPase subunit alpha-4 [K01539; EC 7.2.2.13]
Adcy1 (432530): adenylate cyclase type 1 [K08041; EC 4.6.1.1]
Calm5 (494124): calmodulin 5 [K02183]
Kcnj1 (56379): ATP-sensitive inward rectifier potassium channel 1 isoform 2 [K04995]
Atp1b4 (67821): protein ATP1B4 isoform 1 [K01540]
Calml3 (70405): calmodulin-like protein 3 [K02183]
Kcnk10 (72258): potassium channel subfamily K member 10 isoform 1 [K04920]
Calml4 (75600): calmodulin-like protein 4 isoform a [K02183]
Calm4 (80796): calmodulin-4 [K02183]
Atp1a2 (98660): sodium/potassium-transporting ATPase subunit alpha-2 [K01539; EC 7.2.2.13]
